# Lipopolysaccharide biosynthesis - Pantoea phytostimulans
KEGG pathway pphi00540
Organism: Pantoea phytostimulans (Prokaryotes > Bacteria > Enterobacteria > Pantoea)
Projected from a reference pathway through KEGG orthologs, so not all of it need apply to this organism.
Only part of this genome's gene assignments is listed here.
Class: Metabolism > Glycan biosynthesis and metabolism

Lipopolysaccharide (LPS) is the major component of the outer membrane of Gram-negative bacteria consisting of three domains: a hydrophobic anchor called lipid A, a non-repeating core oligosaccharide (OS) and a repetitive glycan polymer called O-antigen or O-polysaccharide (O-PS). The enzymes for the biosynthesis of lipid A are well conserved among Gram-negative bacterial species. The core OS connecting lipid A with O-antigen is divided into inner and outer parts. Five core types, K-12 and R1-R4, are identified in Escherichia coli, with the common inner part composed of Kdo (ketodeoxyoctulosonic acid) and Hep (heptose) residues and the outer part made of various sugar residues. O-antigen is the most variable part used for serotyping of pathogenic Escherichia coli, where about 170 types are known. All three domains are involved in toxicity, pathogenicity, antimicrobial resistance and other activities.

KDO2-lipid A biosynthesis, Raetz pathway, LpxL-LpxM type (module M00060, complete in this genome)
Step 1: UDP-N-acetyl-alpha-D-glucosamine => UDP-3-O-(3-hydroxytetradecanoyl)-N-acetylglucosamine. (3R)-3-Hydroxytetradecanoyl-[acyl-carrier protein] + UDP-N-acetyl-alpha-D-glucosamine <=> Acyl-carrier protein + UDP-3-O-(3-hydroxytetradecanoyl)-N-acetylglucosamine (R04567, EC 2.3.1.129). Catalysed by UDP-N-acetylglucosamine acyltransferase: lpxA (ACF2G4_18205).
Step 2: UDP-3-O-(3-hydroxytetradecanoyl)-N-acetylglucosamine => UDP-3-O-(3-hydroxytetradecanoyl)-D-glucosamine. UDP-3-O-(3-hydroxytetradecanoyl)-N-acetylglucosamine + H2O <=> UDP-3-O-(3-hydroxytetradecanoyl)-D-glucosamine + Acetate (R04587, EC 3.5.1.108). Catalysed by UDP-3-O-[3-hydroxymyristoyl] N-acetylglucosamine deacetylase: lpxC (ACF2G4_17745).
Step 3: UDP-3-O-(3-hydroxytetradecanoyl)-D-glucosamine => UDP-2,3-bis(3-hydroxytetradecanoyl)glucosamine. UDP-3-O-(3-hydroxytetradecanoyl)-D-glucosamine + (3R)-3-Hydroxytetradecanoyl-[acyl-carrier protein] <=> UDP-2,3-bis(3-hydroxytetradecanoyl)glucosamine + Acyl-carrier protein (R04550, EC 2.3.1.191). Catalysed by UDP-3-O-[3-hydroxymyristoyl] glucosamine N-acyltransferase: lpxD (ACF2G4_18195).
Step 4: UDP-2,3-bis(3-hydroxytetradecanoyl)glucosamine => Lipid X. UDP-2,3-bis(3-hydroxytetradecanoyl)glucosamine + H2O <=> UMP + Lipid X (R04549, EC 3.6.1.54). Catalysed by UDP-2,3-diacylglucosamine hydrolase: lpxH (ACF2G4_00915).
Step 5: UDP-2,3-bis(3-hydroxytetradecanoyl)glucosamine + Lipid X => Lipid A disaccharide. UDP-2,3-bis(3-hydroxytetradecanoyl)glucosamine + Lipid X <=> UDP + Lipid A disaccharide (R04606, EC 2.4.1.182). Catalysed by lipid-A-disaccharide synthase: lpxB (ACF2G4_18210).
Step 6: Lipid A disaccharide => 2,3,2'3'-Tetrakis(3-hydroxytetradecanoyl)-D-glucosaminyl-1,6-beta-D-glucosamine 1,4'-bisphosphate. ATP + Lipid A disaccharide <=> ADP + 2,3,2'3'-Tetrakis(3-hydroxytetradecanoyl)-D-glucosaminyl-1,6-beta-D-glucosamine 1,4'-bisphosphate (R04657, EC 2.7.1.130). Catalysed by tetraacyldisaccharide 4'-kinase: lpxK (ACF2G4_02535).
Step 7: 2,3,2'3'-Tetrakis(3-hydroxytetradecanoyl)-D-glucosaminyl-1,6-beta-D-glucosamine 1,4'-bisphosphate => 3-Deoxy-D-manno-octulosonyl-lipid IV(A). 2,3,2'3'-Tetrakis(3-hydroxytetradecanoyl)-D-glucosaminyl-1,6-beta-D-glucosamine 1,4'-bisphosphate + CMP-3-deoxy-D-manno-octulosonate <=> 3-Deoxy-D-manno-octulosonyl-lipid IV(A) + CMP (R04658, EC 2.4.99.12). Catalysed by 3-deoxy-D-manno-octulosonic-acid transferase: waaA (ACF2G4_14060).
Step 8: 3-Deoxy-D-manno-octulosonyl-lipid IV(A) => KDO2-lipid IVA. 3-Deoxy-D-manno-octulosonyl-lipid IV(A) + CMP-3-deoxy-D-manno-octulosonate <=> KDO2-lipid IVA + CMP (R05074, EC 2.4.99.13). Catalysed by 3-deoxy-D-manno-octulosonic-acid transferase: waaA.
Step 9: KDO2-lipid IVA => Lauroyl-KDO2-lipid IV(A). Reaction R05146.
Step 10: Lauroyl-KDO2-lipid IV(A) => KDO2-lipid A. Tetradecanoyl-[acp] + Lauroyl-KDO2-lipid IV(A) <=> KDO2-lipid A + Acyl-carrier protein (R05075, EC 2.3.1.243). Catalysed by lauroyl-Kdo2-lipid IVA myristoyltransferase: lpxM (ACF2G4_06625).

Further reactions
* 1-Dephospho-KDO2-lipid A => 1-PEtN-KDO2-lipid A. Phosphatidylethanolamine + 1-Dephospho-KDO2-lipid A <=> Diacylglycerol + 1-PEtN-KDO2-lipid A (R12202, EC 2.7.8.43). Catalysed by lipid A ethanolaminephosphotransferase: eptA (ACF2G4_06830).
* Lipid IIA => Lipid IIB. Palmitoylphosphatidylcholine + Lipid IIA <=> 2-Acyl-sn-glycero-3-phosphocholine + Lipid IIB (R12206, EC 2.3.1.251). Catalysed by lipid IVA palmitoyltransferase: pagP (ACF2G4_01255).
* 2,3,2'3'-Tetrakis(3-hydroxytetradecanoyl)-D-glucosaminyl-1,6-beta-D-glucosamine 1,4'-bisphosphate => Lipid IVB. Palmitoylphosphatidylcholine + 2,3,2'3'-Tetrakis(3-hydroxytetradecanoyl)-D-glucosaminyl-1,6-beta-D-glucosamine 1,4'-bisphosphate <=> 2-Acyl-sn-glycero-3-phosphocholine + Lipid IVB (R12187, EC 2.3.1.251). Catalysed by lipid IVA palmitoyltransferase: pagP.
* Deacyl-lipid IVA => Deacyl-lipid IVB. Palmitoylphosphatidylcholine + Deacyl-lipid IVA <=> 2-Acyl-sn-glycero-3-phosphocholine + Deacyl-lipid IVB (R12200, EC 2.3.1.251). Catalysed by lipid IVA palmitoyltransferase: pagP.
* KDO2-lipid IVA => (9Z)-Hexadec-9-enoyl-KDO2-lipid IV(A). Hexadecenoyl-[acyl-carrier protein] + KDO2-lipid IVA <=> (9Z)-Hexadec-9-enoyl-KDO2-lipid IV(A) + Acyl-carrier protein (R10906, EC 2.3.1.242). Catalysed by KDO2-lipid IV(A) palmitoleoyltransferase: lpxP (ACF2G4_14135).
* (9Z)-Hexadec-9-enoyl-KDO2-lipid IV(A) => Palmitoleoyl-myristoyl-KDO2-lipid A. Tetradecanoyl-[acp] + (9Z)-Hexadec-9-enoyl-KDO2-lipid IV(A) <=> Palmitoleoyl-myristoyl-KDO2-lipid A + Acyl-carrier protein (R12197, EC 2.3.1.243). Catalysed by lauroyl-Kdo2-lipid IVA myristoyltransferase: lpxM.
* KDO2-lipid A => PEtN-KDO2-lipid A. Phosphatidylethanolamine + KDO2-lipid A <=> 1,2-Diacyl-sn-glycerol + PEtN-KDO2-lipid A (R11204, EC 2.7.8.42). Catalysed by KDO II ethanolaminephosphotransferase: eptB (ACF2G4_14980).
* KDO2-lipid A => KDO2-lipid A 1-(2-aminoethyl diphosphate). Phosphatidylethanolamine + KDO2-lipid A <=> Diacylglycerol + KDO2-lipid A 1-(2-aminoethyl diphosphate) (R11555, EC 2.7.8.43). Catalysed by lipid A ethanolaminephosphotransferase: eptA.
* KDO2-lipid A 1-(2-aminoethyl diphosphate) => KDO2-lipid A 1,4'-bis(2-aminoethyl diphosphate). Phosphatidylethanolamine + KDO2-lipid A 1-(2-aminoethyl diphosphate) <=> Diacylglycerol + KDO2-lipid A 1,4'-bis(2-aminoethyl diphosphate) (R11557, EC 2.7.8.43). Catalysed by lipid A ethanolaminephosphotransferase: eptA.
* KDO2-lipid A => C16-KDO2-lipid A. Palmitoylphosphatidylcholine + KDO2-lipid A <=> 2-Acyl-sn-glycero-3-phosphocholine + C16-KDO2-lipid A (R12211, EC 2.3.1.251). Catalysed by lipid IVA palmitoyltransferase: pagP.
* 3-Deoxy-D-manno-octulosonyl-lipid IV(A) + CMP-3-deoxy-D-manno-octulosonate <=> Di[3-deoxy-D-manno-octulosonyl]-lipid IV(A) + CMP (R06285, EC 2.4.99.13). Catalysed by 3-deoxy-D-manno-octulosonic-acid transferase: waaA.

Other genes on the map
* rfaF (ACF2G4_14020): lipopolysaccharide heptosyltransferase II [K02843; EC 2.4.99.24]
* ACF2G4_14055: glycosyltransferase family 4 protein [K02844; EC 2.4.1.-]
* rfaQ (ACF2G4_14050): lipopolysaccharide heptosyltransferase III [K02849; EC 2.4.99.25]

Modules complete in this genome
* KDO2-lipid A biosynthesis, Raetz pathway, LpxL-LpxM type (M00060)
